Organism: Miscanthus sinensis
Source: MapMan bin assignment (PLAZA 5.0)

Genes assigned to this bin (13):
Misin01G077100, Misin01G227500, Misin01G472200, Misin02G078600, Misin02G219800, Misin02G464400, Misin05G333500, Misin06G331500, Misin07G011400, Misin08G008200, Misin16G162300, Misin17G160100, Misin17G164800

MapMan bin: Lipid metabolism > glycerolipid biosynthesis > phosphatidate > endoplasmic reticulum phosphatidate biosynthesis > glycerol-3-phosphate acyltransferase (GPAT4-8)
Identifier: 5.2.1.2.2
Parent bin: Lipid metabolism > glycerolipid biosynthesis > phosphatidate > endoplasmic reticulum phosphatidate biosynthesis
